Pathway: Sphingolipid metabolism - Parasteatoda tepidariorum (common house spider)
KEGG pathway ptep00600
Organism: Parasteatoda tepidariorum (common house spider) (Eukaryotes > Animals > other Arthropods > Chelicerates)
Projected from a reference pathway through KEGG orthologs, so not all of it need apply to this organism.
Class: Metabolism > Lipid metabolism

## Sphingosine biosynthesis (module M00099, complete in this genome)
1) Palmitoyl-CoA => 3-Dehydrosphinganine. Palmitoyl-CoA + L-Serine <=> 3-Dehydrosphinganine + CoA + CO2 (R01281, EC 2.3.1.50). Catalysed by serine palmitoyltransferase: 107438055, 107438107.
2) 3-Dehydrosphinganine => Sphinganine. Sphinganine + NADP+ <=> 3-Dehydrosphinganine + NADPH + H+ (R02978, EC 1.1.1.102). Catalysed by 3-dehydrosphinganine reductase: Kdsr (107439830).
3) Sphinganine => Dihydroceramide. Acyl-CoA + Sphinganine <=> CoA + Dihydroceramide (R06517, EC 2.3.1.291, 2.3.1.299). Catalysed by sphingoid base N-stearoyltransferase: 107453109, 107455157, 107457454; sphingoid base N-palmitoyltransferase: schlank (107453820).
4) Dihydroceramide => N-Acylsphingosine. Dihydroceramide + 2 Ferrocytochrome b5 + Oxygen + 2 H+ <=> N-Acylsphingosine + 2 Ferricytochrome b5 + 2 H2O (R06519, EC 1.14.19.17). Catalysed by sphingolipid 4-desaturase/C4-monooxygenase: ifc (107449875).
5) N-Acylsphingosine => Sphingosine. N-Acylsphingosine + H2O <=> Fatty acid + Sphingosine (R01494, EC 3.5.1.23). Catalysed by alkaline ceramidase: bwa (107442283); neutral ceramidase: 107456255, 107456282.

## Further reactions
- Dihydroceramide => Sphinganine. Dihydroceramide + H2O <=> Fatty acid + Sphinganine (R06518, EC 3.5.1.23). Catalysed by neutral ceramidase: 107456255, 107456282.
- Phytoceramide => Phytosphingosine. Phytoceramide + H2O <=> Fatty acid + Phytosphingosine (R06528, EC 3.5.1.23). Catalysed by neutral ceramidase: 107456255, 107456282.
- N-Acylsphingosine <=> Sphingomyelin. N-Acylsphingosine + Phosphatidylcholine <=> Sphingomyelin + 1,2-Diacyl-sn-glycerol (R08969, EC 2.7.8.27). Catalysed by sphingomyelin synthase / ceramide phosphoethanolamine synthase / phosphatidylethanolamine phospholipase C: 107455859.
- N-Acylsphingosine => Ceramide phosphoethanolamine. Phosphatidylethanolamine + N-Acylsphingosine <=> Ceramide phosphoethanolamine + 1,2-Diacyl-sn-glycerol (R13541, EC 2.7.8.48). Catalysed by sphingomyelin synthase / ceramide phosphoethanolamine synthase / phosphatidylethanolamine phospholipase C: 107455859.
- Sphingosine => N-Acylsphingosine. Acyl-CoA + Sphingosine <=> CoA + N-Acylsphingosine (R01496, EC 2.3.1.291, 2.3.1.299). Catalysed by sphingoid base N-stearoyltransferase: 107453109, 107455157, 107457454; sphingoid base N-palmitoyltransferase: schlank.

## Modules complete in this genome
- Sphingosine biosynthesis (M00099)
- Sphingosine degradation (M00100)
- Ceramide biosynthesis (M00094)
